Organism: Actinokineospora alba. Proteins placed by automatic annotation (unreviewed entries).

Member: anhydro-N-acetylmuramic acid kinase (EC 2.7.1.170). Genes: anmK (SAMN05192558_102394, A0A1H0I3S1)
  1,6-anhydro-N-acetyl-beta-muramate + ATP + H2O = N-acetyl-D-muramate 6-phosphate + ADP + H(+) [RHEA:24952]

Pathway: peptidoglycan recycling (cell wall biogenesis) in Actinokineospora alba.
